Streptococcus pneumoniae TIGR4: enzymatic reactions outside pathways, EC 3.5

Source: SPNE170187Cyc

Reactions:
- H2O + agmatine <=> H+ + ammonia + N-carbamoylputrescine (EC 3.5.3.12; AGMATINE-DEIMINASE-RXN)
   enzyme: agmatine deiminase, encoded by SP_0921; located in cytoplasm
- dCMP + H2O <=> ammonia + dUMP (EC 3.5.4.12; DCMP-DEAMINASE-RXN)
   enzyme: cytidine/deoxycytidylate deaminase, encoded by SP_0020, SP_2068; located in cytoplasm
- H2O + N-acetyl-D-galactosamine-6-phosphate <=> acetate + D-galactosamine-6-phosphate (EC 3.5.1.25; 3.5.1.80-RXN)
   enzyme: N-acetylglucosamine-6-phosphate deacetylase, encoded by SP_2056; located in cytoplasm
- GTP + H2O <=> H+ + formate + 7,8-dihydroneopterin triphosphate (EC 3.5.4.16; GTP-CYCLOHYDRO-I-RXN)
   enzyme: GTP cyclohydrolase I, encoded by folE (SP_0291); located in cytoplasm
- H2O + formyl-L-methionyl peptide <=> H+ + methionyl peptide + formate (EC 3.5.1.88; 3.5.1.88-RXN)
   enzyme: peptide deformylase, encoded by SP_1549, def (SP_1456); located in cytoplasm
- a peptidoglycan + H2O <=> a deacetylated peptidoglycan + acetate + H+ (EC 3.5.1.104; RXN-11290)
   enzyme: peptidoglycan N-acetylglucosamine deacetylase A, encoded by SP_1479; located in extracellular space
